FoF1-type ATP synthase in Pleionea HL-JVS1

Genome GCF_031198435.1 (Gammaproteobacteria); 9 of 12 orthologous groups present.

- AtpA, FoF1-type ATP synthase, alpha subunit (COG0056; EC 7.1.2.2): Q9312_RS12380 (WP_309204505.1, 513 aa)
  ATP + H2O + 4 H(+)(in) = ADP + phosphate + 5 H(+)(out)
- AtpD, FoF1-type ATP synthase, beta subunit (COG0055; EC 7.1.2.2): Q9312_RS12370 (WP_309201165.1, 458 aa)
  ATP + H2O + 4 H(+)(in) = ADP + phosphate + 5 H(+)(out)
- AtpG, FoF1-type ATP synthase, gamma subunit (COG0224; EC 7.1.2.2): Q9312_RS12375 (WP_309201166.1, 286 aa)
  ATP + H2O + 4 H(+)(in) = ADP + phosphate + 5 H(+)(out)
- AtpH, FoF1-type ATP synthase, delta subunit (COG0712; EC 7.1.2.2): Q9312_RS12385 (WP_309201167.1, 178 aa)
  ATP + H2O + 4 H(+)(in) = ADP + phosphate + 5 H(+)(out)
- AtpC, FoF1-type ATP synthase, epsilon subunit (COG0355; EC 7.1.2.2): Q9312_RS12365 (WP_309201164.1, 141 aa)
  ATP + H2O + 4 H(+)(in) = ADP + phosphate + 5 H(+)(out)
- AtpB, FoF1-type ATP synthase, membrane subunit a (COG0356; EC 7.1.2.2): Q9312_RS12400 (WP_309201170.1, 283 aa)
  ATP + H2O + 4 H(+)(in) = ADP + phosphate + 5 H(+)(out)
- AtpF, FoF1-type ATP synthase, membrane subunit b or b' (COG0711; EC 7.1.2.2): Q9312_RS12390 (WP_309201168.1, 156 aa)
  ATP + H2O + 4 H(+)(in) = ADP + phosphate + 5 H(+)(out)
- AtpE, FoF1-type ATP synthase, membrane subunit c/Archaeal/vacuolar-type H+-ATPase, subunit K (COG0636; EC 7.1.2.2): Q9312_RS12395 (WP_309201169.1, 87 aa)
  ATP + H2O + 4 H(+)(in) = ADP + phosphate + 5 H(+)(out)
- AtpI, FoF1-type ATP synthase accessory protein AtpI (COG3312; EC 7.1.2.2): Q9312_RS12405 (WP_309201171.1, 129 aa)
  ATP + H2O + 4 H(+)(in) = ADP + phosphate + 5 H(+)(out)
Not found in this genome: AtpZ (COG5336), Atp1 (COG5756), AtpR (COG5757)
